Coenzyme metabolism > coenzyme A biosynthesis > pantothenate kinase
Carpinus fangiana, MapMan bin assignment (PLAZA 5.0)

Identifier: 7.4.2
Parent bin: Coenzyme metabolism > coenzyme A biosynthesis

Genes assigned to this bin (3):
- Cfa026166
- Cfa009163
- Cfa019139
